L-threonine degradation via oxydo-reductase pathway in Antarctobacter albus

Class: Amino-acid degradation. Proteins placed by automatic annotation (unreviewed entries).

Sub-pathway: glycine from L-threonine
Step 1 of 2: L-threonine 3-dehydrogenase (EC 1.1.1.103). Genes: tdh (OA50_04865, A0A0B3RH70)
  L-threonine + NAD(+) = (2S)-2-amino-3-oxobutanoate + NADH + H(+) [RHEA:13161]
Step 2 of 2: glycine C-acetyltransferase (EC 2.3.1.29). Genes: kbl (OA50_04866, A0A0B3S1W9)
  glycine + acetyl-CoA = (2S)-2-amino-3-oxobutanoate + CoA [RHEA:20736]
